Pyrimidine metabolism - Bradyrhizobium commune
KEGG pathway bcou00240
Organism: Bradyrhizobium commune (Prokaryotes > Bacteria > Alphaproteobacteria > Bradyrhizobium)
Projected from a reference pathway through KEGG orthologs, so not all of it need apply to this organism.
Class: Metabolism > Nucleotide metabolism

Pyrimidine ribonucleotide biosynthesis, UMP => UDP/UTP,CDP/CTP (module M00052, complete in this genome)
(1) UMP <=> UDP. ATP + UMP <=> ADP + UDP (R00158, EC 2.7.4.22). Catalysed by uridylate kinase: IC761_16835.
(2) UDP <=> UTP. ATP + UDP <=> ADP + UTP (R00156, EC 2.7.4.6). Catalysed by nucleoside-diphosphate kinase: ndk (IC761_20675).
(3) UTP => CTP. ATP + UTP + Ammonia <=> ADP + Orthophosphate + CTP (R00571, EC 6.3.4.2). Catalysed by CTP synthase: IC761_17035. Alternatively: ATP + UTP + L-Glutamine + H2O <=> ADP + Orthophosphate + CTP + L-Glutamate (R00573, EC 6.3.4.2). Catalysed by CTP synthase: IC761_17035.
(4) CTP <=> CDP. ATP + CDP <=> ADP + CTP (R00570, EC 2.7.4.6). Catalysed by nucleoside-diphosphate kinase: ndk.

De novo pyrimidine biosynthesis, glutamine (+ PRPP) => UMP (module M00051, partly present)
(1) L-Glutamine => Carbamoyl phosphate. 2 ATP + L-Glutamine + HCO3- + H2O <=> 2 ADP + Orthophosphate + L-Glutamate + Carbamoyl phosphate (R00575, EC 6.3.5.5). Catalysed by carbamoyl-phosphate synthase large subunit: carB (IC761_29605); carbamoyl-phosphate synthase small subunit: carA (IC761_29570).
(2) Carbamoyl phosphate => N-Carbamoyl-L-aspartate. Carbamoyl phosphate + L-Aspartate <=> Orthophosphate + N-Carbamoyl-L-aspartate (R01397, EC 2.1.3.2). Catalysed by aspartate carbamoyltransferase catalytic subunit: IC761_15835.
(3) N-Carbamoyl-L-aspartate <=> (S)-Dihydroorotate. (S)-Dihydroorotate + H2O <=> N-Carbamoyl-L-aspartate (R01993, EC 3.5.2.3). Catalysed by dihydroorotase: IC761_26500, IC761_03405, IC761_15830.
(4) (S)-Dihydroorotate <=> Orotate. (S)-Dihydroorotate + Quinone <=> Orotate + Hydroquinone (R01868, EC 1.3.5.2). Catalysed by dihydroorotate dehydrogenase: IC761_34230.
(5) Orotate + 5-Phospho-alpha-D-ribose 1-diphosphate <=> Orotidine 5'-phosphate. Orotidine 5'-phosphate + Diphosphate <=> Orotate + 5-Phospho-alpha-D-ribose 1-diphosphate (R01870, EC 2.4.2.10). Catalysed by orotate phosphoribosyltransferase: IC761_03960.
(6) Orotidine 5'-phosphate => UMP. Orotidine 5'-phosphate <=> UMP + CO2 (R00965, EC 4.1.1.23). Catalysed by orotidine-5'-phosphate decarboxylase: pyrF (IC761_00790).

Pyrimidine deoxyribonucleotide biosynthesis, UDP => dTTP (module M00938, partly present)
(1) UDP => dUDP. dUDP + Thioredoxin disulfide + H2O <=> Thioredoxin + UDP (R02018, EC 1.17.4.1). Catalysed by ribonucleoside-diphosphate reductase alpha chain: IC761_19975.
(2) dUDP <=> dUTP. ATP + dUDP <=> ADP + dUTP (R02331, EC 2.7.4.6). Catalysed by nucleoside-diphosphate kinase: ndk.
(3) dUTP => dUMP. dUTP + H2O <=> dUMP + Diphosphate (R02100, EC 3.6.1.23). Catalysed by dUTP diphosphatase: dut (IC761_00370).
(4) dUMP => dTMP. dUMP + 5,10-Methylenetetrahydrofolate <=> Dihydrofolate + dTMP (R02101, EC 2.1.1.45). Catalysed by thymidylate synthase: IC761_09485.
(5) dTMP => dTDP. ATP + dTMP <=> ADP + dTDP (R02094, EC 2.7.4.9). Catalysed by dTMP kinase: IC761_18260.
(6) dTDP <=> dTTP. ATP + dTDP <=> ADP + dTTP (R02093, EC 2.7.4.6). Catalysed by nucleoside-diphosphate kinase: ndk.

Pyrimidine degradation, uracil => beta-alanine, thymine => 3-aminoisobutanoate (module M00046, partly present)
(1) Uracil <=> 5,6-Dihydrouracil. Reaction R00978 or R00977. No gene is listed for this step.
(2) 5,6-Dihydrouracil <=> 3-Ureidopropionate. 5,6-Dihydrouracil + H2O <=> 3-Ureidopropionate (R02269, EC 3.5.2.2). Catalysed by dihydropyrimidinase: hydA (IC761_32265), hydA (IC761_22940), hydA (IC761_23075).
(3) 3-Ureidopropionate => beta-Alanine. 3-Ureidopropionate + H2O <=> beta-Alanine + CO2 + Ammonia (R00905, EC 3.5.1.6). Catalysed by beta-ureidopropionase / N-carbamoyl-L-amino-acid hydrolase: IC761_24795, IC761_30485, IC761_07170, IC761_10300.
(4) New starting compound: Thymine <=> (R)-5,6-Dihydrothymine. Reaction R01415 or R11026. No gene is listed for this step.
(5) (R)-5,6-Dihydrothymine <=> (R)-3-Ureidoisobutyrate. (R)-5,6-Dihydrothymine + H2O <=> (R)-3-Ureidoisobutyrate (R03055, EC 3.5.2.2). Catalysed by dihydropyrimidinase: hydA.
(6) (R)-3-Ureidoisobutyrate => (R)-3-Amino-2-methylpropanoate. (R)-3-Ureidoisobutyrate + H2O <=> (R)-3-Amino-2-methylpropanoate + CO2 + Ammonia (R04666, EC 3.5.1.6). Catalysed by beta-ureidopropionase / N-carbamoyl-L-amino-acid hydrolase: IC761_24795, IC761_30485, IC761_07170, IC761_10300.

Deoxyribonucleotide biosynthesis, ADP/GDP/CDP/UDP => dATP/dGTP/dCTP/dUTP (module M00053, partly present)
(1) ADP => dADP. dADP + Thioredoxin disulfide + H2O <=> Thioredoxin + ADP (R02017, EC 1.17.4.1). Catalysed by ribonucleoside-diphosphate reductase alpha chain: IC761_19975.
(2) dADP => dATP. ATP + dADP <=> ADP + dATP (R01137, EC 2.7.4.6). Catalysed by nucleoside-diphosphate kinase: ndk.
(3) New starting compound: GDP => dGDP. dGDP + Thioredoxin disulfide + H2O <=> GDP + Thioredoxin (R02019, EC 1.17.4.1). Catalysed by ribonucleoside-diphosphate reductase alpha chain: IC761_19975.
(4) dGDP => dGTP. ATP + dGDP <=> ADP + dGTP (R01857, EC 2.7.4.6). Catalysed by nucleoside-diphosphate kinase: ndk.
(5) New starting compound: CDP => dCDP. dCDP + Thioredoxin disulfide + H2O <=> Thioredoxin + CDP (R02024, EC 1.17.4.1). Catalysed by ribonucleoside-diphosphate reductase alpha chain: IC761_19975.
(6) dCDP <=> dCTP. ATP + dCDP <=> ADP + dCTP (R02326, EC 2.7.4.6). Catalysed by nucleoside-diphosphate kinase: ndk.
(7) New starting compound: UDP => dUDP. Reaction R02018 (IC761_19975), as in step 1 of module M00938.
(8) dUDP <=> dUTP. Reaction R02331 (ndk), as in step 2 of module M00938.

Further reactions
Uracil => (Z)-3-Ureidoacrylate peracid. Uracil + Reduced FMN + Oxygen <=> (Z)-3-Ureidoacrylate peracid + FMN (R09936, EC 1.14.99.46). Catalysed by flavin reductase: IC761_03470, IC761_22555.
Uracil => UMP. UMP + Diphosphate <=> Uracil + 5-Phospho-alpha-D-ribose 1-diphosphate (R00966, EC 2.4.2.9). Catalysed by uracil phosphoribosyltransferase: upp (IC761_28985), upp (IC761_08005).
UMP => Uridine. UMP + H2O <=> Uridine + Orthophosphate (R00963, EC 3.1.3.5). Catalysed by 5'-nucleotidase: IC761_25990; 5'/3'-nucleotidase: surE (IC761_17325).
dUMP => dUDP. ATP + dUMP <=> ADP + dUDP (R02098, EC 2.7.4.9). Catalysed by dTMP kinase: IC761_18260.
dUMP => Deoxyuridine. dUMP + H2O <=> Deoxyuridine + Orthophosphate (R02102, EC 3.1.3.5, 3.1.3.89). Catalysed by 5'-nucleotidase: IC761_25990; 5'/3'-nucleotidase: surE; 5'-nucleotidase: IC761_26515.
dTMP => Thymidine. dTMP + H2O <=> Thymidine + Orthophosphate (R01569, EC 3.1.3.5, 3.1.3.89). Catalysed by 5'-nucleotidase: IC761_25990; 5'/3'-nucleotidase: surE; 5'-nucleotidase: IC761_26515.
dTTP => dTMP. dTTP + H2O <=> dTMP + Diphosphate (R11323, EC 3.6.1.9, 3.6.1.-). Catalysed by nucleoside triphosphate diphosphatase: mazG (IC761_18380); nucleoside triphosphate pyrophosphatase: IC761_01000, IC761_04575.
UTP => UMP. UTP + H2O <=> UMP + Diphosphate (R00662, EC 3.6.1.9, 3.6.1.-). Catalysed by nucleoside triphosphate diphosphatase: mazG; nucleoside triphosphate pyrophosphatase: IC761_01000, IC761_04575.
CTP => CMP. CTP + H2O <=> CMP + Diphosphate (R00515, EC 3.6.1.9, 3.6.1.-). Catalysed by nucleoside triphosphate diphosphatase: mazG; nucleoside triphosphate pyrophosphatase: IC761_01000, IC761_04575.
Cytosine => Uracil. Cytosine + H2O <=> Uracil + Ammonia (R00974, EC 3.5.4.1). Catalysed by cytosine/creatinine deaminase: IC761_29210, IC761_02690, IC761_21820.
CMP => Cytidine. CMP + H2O <=> Cytidine + Orthophosphate (R00511, EC 3.1.3.5). Catalysed by 5'-nucleotidase: IC761_25990; 5'/3'-nucleotidase: surE.
CMP <=> CDP. ATP + CMP <=> ADP + CDP (R00512, EC 2.7.4.25). Catalysed by CMP/dCMP kinase: IC761_00465.
dCMP => Deoxycytidine. dCMP + H2O <=> Deoxycytidine + Orthophosphate (R01664, EC 3.1.3.5, 3.1.3.89). Catalysed by 5'-nucleotidase: IC761_25990; 5'/3'-nucleotidase: surE; 5'-nucleotidase: IC761_26515.
dCMP <=> dCDP. ATP + dCMP <=> ADP + dCDP (R01665, EC 2.7.4.25). Catalysed by CMP/dCMP kinase: IC761_00465.
2'-Deoxy-5-hydroxymethylcytidine-5'-diphosphate => 2'-Deoxy-5-hydroxymethylcytidine-5'-triphosphate. 2'-Deoxy-5-hydroxymethylcytidine-5'-diphosphate + ATP <=> 2'-Deoxy-5-hydroxymethylcytidine-5'-triphosphate + ADP (R00139, EC 2.7.4.6). Catalysed by nucleoside-diphosphate kinase: ndk.
Deoxycytidine => Deoxyuridine. Deoxycytidine + H2O <=> Deoxyuridine + Ammonia (R02485, EC 3.5.4.5). Catalysed by cytidine deaminase: IC761_05760, IC761_08630.
dCTP => dUTP. dCTP + H2O <=> dUTP + Ammonia (R02325, EC 3.5.4.13). Catalysed by dCTP deaminase: IC761_34495.
Cytidine => Uridine. Cytidine + H2O <=> Uridine + Ammonia (R01878, EC 3.5.4.5). Catalysed by cytidine deaminase: IC761_05760, IC761_08630.
5-Methylcytosine => Thymine. 5-Methylcytosine + H2O <=> Thymine + Ammonia (R01411, EC 3.5.4.1). Catalysed by cytosine/creatinine deaminase: IC761_29210, IC761_02690, IC761_21820.
2',3'-Cyclic UMP => 3'-UMP. 2',3'-Cyclic UMP + H2O <=> 3'-UMP (R03538, EC 3.1.4.16). Catalysed by 2',3'-cyclic-nucleotide 2'-phosphodiesterase: IC761_05710.
3'-UMP => Uridine. 3'-UMP + H2O <=> Uridine + Orthophosphate (R01877, EC 3.1.3.6). Catalysed by 5'/3'-nucleotidase: surE.
2',3'-Cyclic CMP => 3'-CMP. 2',3'-Cyclic CMP + H2O <=> 3'-CMP (R03929, EC 3.1.4.16). Catalysed by 2',3'-cyclic-nucleotide 2'-phosphodiesterase: IC761_05710.
3'-CMP => Cytidine. 3'-CMP + H2O <=> Cytidine + Orthophosphate (R02370, EC 3.1.3.6). Catalysed by 5'/3'-nucleotidase: surE.

Modules complete in this genome
Pyrimidine ribonucleotide biosynthesis, UMP => UDP/UTP,CDP/CTP (M00052)
